NAD(+) biosynthesis in Chlorobaculum tepidum TLS

Class: Cofactor biosynthesis. Proteins placed by automatic annotation (unreviewed entries).

Sub-pathway: iminoaspartate from L-aspartate (oxidase route)
Step 1 of 1: L-aspartate oxidase (EC 1.4.3.16). Genes: nadB (CT0561, Q8KEX1)
  L-aspartate + O2 = iminosuccinate + H2O2 [RHEA:25876]

Sub-pathway: nicotinate D-ribonucleotide from quinolinate
Step 1 of 1: nicotinate-nucleotide diphosphorylase (carboxylating) (EC 2.4.2.19). Genes: nadC (CT1936, Q8KB55)
  nicotinate beta-D-ribonucleotide + CO2 + diphosphate = quinolinate + 5-phospho-alpha-D-ribose 1-diphosphate + 2 H(+) [RHEA:12733]
